Thiamine diphosphate biosynthesis in Polyporus arcularius HHB13444

Class: Cofactor biosynthesis. Proteins placed by automatic annotation (unreviewed entries).

Sub-pathway: thiamine diphosphate from thiamine
Step 1 of 1: thiamine diphosphokinase (EC 2.7.6.2). Genes: K466DRAFT_577059 (A0A5C3PGM2)
  thiamine + ATP = thiamine diphosphate + AMP + H(+) [RHEA:11576]

Sub-pathway: thiamine phosphate from 4-amino-2-methyl-5-diphosphomethylpyrimidine and 4-methyl-5-(2-phosphoethyl)-thiazole
Step 1 of 1: thiamine phosphate synthase (EC 2.5.1.3); hydroxyethylthiazole kinase (EC 2.7.1.50). Genes: K466DRAFT_657653 (A0A5C3PYG5)
  4-methyl-5-(2-phosphooxyethyl)-thiazole + 4-amino-2-methyl-5-(diphosphooxymethyl)pyrimidine + H(+) = thiamine phosphate + diphosphate [RHEA:22328]
  2-(2-carboxy-4-methylthiazol-5-yl)ethyl phosphate + 4-amino-2-methyl-5-(diphosphooxymethyl)pyrimidine + 2 H(+) = thiamine phosphate + CO2 + diphosphate [RHEA:47848]
  2-[(2R,5Z)-2-carboxy-4-methylthiazol-5(2H)-ylidene]ethyl phosphate + 4-amino-2-methyl-5-(diphosphooxymethyl)pyrimidine + 2 H(+) = thiamine phosphate + CO2 + diphosphate [RHEA:47844]
  5-(2-hydroxyethyl)-4-methylthiazole + ATP = 4-methyl-5-(2-phosphooxyethyl)-thiazole + ADP + H(+) [RHEA:24212]
